EMBL GEMs Orrella dioscoreae: PHAs Metabolism
Organism: Orrella dioscoreae
24 reactions and 2 genes.
The model file names no subsystems; reactions are grouped by the subsystem or pathway that their identifiers have in BiGG, VMH, KEGG or MetaCyc, so a group may be only a fragment of its pathway.

reaction | equation | compartment | EC | gene rule | PMID
3 Hydroxyacyl ACPCoA Transacylase | (R)-3-Hydroxydecanoyl-[acyl-carrier protein] + CoA <-> Acyl carrier protein + (R)-Hydroxydecanoyl-CoA | cytosol | - | - | -
3 Hydroxyacyl ACPCoA Transacylase | (R)-3-Hydroxydodecanoyl-[acyl-carrier protein] + CoA <-> Acyl carrier protein + (R)-3-Hydroxydodecanoyl-CoA | cytosol | - | - | -
3 Hydroxyacyl ACPCoA Transacylase | (R)-3-Hydroxytetradecanoyl-[acyl-carrier protein] + CoA <-> Acyl carrier protein + (R)-3-hydroxytetradecanoyl-coa | cytosol | - | - | -
3 Hydroxyacyl ACPCoA Transacylase | (R)-3-Hydroxyhexanoyl-[acyl-carrier protein] + CoA <-> Acyl carrier protein + (R)-Hydroxyhexanoyl-CoA | cytosol | - | - | -
3 Hydroxyacyl ACPCoA Transacylase | (R)-3-Hydroxyoctanoyl-[acyl-carrier protein] + CoA <-> Acyl carrier protein + (R)-Hydroxyoctanoyl-CoA | cytosol | - | - | -
PHAPC80 | (R)-Hydroxyoctanoyl-CoA + Medium-chain length Polyhydroxyalkanoate growing. -> CoA + C8:0-Medium-chain length Polyhydroxyalkanoate. | cytosol | - | WP_082985227.1 | -
DPHAPC80 | CoA + C8:0-Medium-chain length Polyhydroxyalkanoate. -> (R)-Hydroxyoctanoyl-CoA + Medium-chain length Polyhydroxyalkanoate growing. | cytosol | - | - | -
3R  3 Hydroxyacyl CoANADP oxidoreductase | 3-Oxooctanoyl-CoA + H+ + NADPH <-> NADP+ + (R)-Hydroxyoctanoyl-CoA | cytosol | 1.1.1.36 | WP_067755746.1 | -
PHAPC100 | (R)-Hydroxydecanoyl-CoA + Medium-chain length Polyhydroxyalkanoate growing. -> CoA + C10:0-Medium-chain length Polyhydroxyalkanoate. | cytosol | - | WP_082985227.1 | -
DPHAPC100 | CoA + C10:0-Medium-chain length Polyhydroxyalkanoate. -> (R)-Hydroxydecanoyl-CoA + Medium-chain length Polyhydroxyalkanoate growing. | cytosol | - | - | -
3R  3 Hydroxyacyl CoANADP oxidoreductase | 3-Oxodecanoyl-CoA + H+ + NADPH <-> NADP+ + (R)-Hydroxydecanoyl-CoA | cytosol | 1.1.1.36 | WP_067755746.1 | -
PHAPC120 | (R)-3-Hydroxydodecanoyl-CoA + Medium-chain length Polyhydroxyalkanoate growing. -> CoA + C12:0-Medium-chain length Polyhydroxyalkanoate. | cytosol | - | WP_082985227.1 | -
DPHAPC120 | CoA + C12:0-Medium-chain length Polyhydroxyalkanoate. -> (R)-3-Hydroxydodecanoyl-CoA + Medium-chain length Polyhydroxyalkanoate growing. | cytosol | - | - | -
R  Hydroxyacyl CoANADP oxidoreductase | 3-Oxododecanoyl-CoA + H+ + NADPH <-> NADP+ + (R)-3-Hydroxydodecanoyl-CoA | cytosol | - | WP_067755746.1 | -
PHAPC121 | (R)-Hydroxydodecanoyl-5-en-CoA + Medium-chain length Polyhydroxyalkanoate growing. -> CoA + C12:1-Medium-chain length Polyhydroxyalkanoate. | cytosol | - | WP_082985227.1 | -
DPHAPC121 | CoA + C12:1-Medium-chain length Polyhydroxyalkanoate. -> (R)-Hydroxydodecanoyl-5-en-CoA + Medium-chain length Polyhydroxyalkanoate growing. | cytosol | - | - | -
PHAPC140 | (R)-3-hydroxytetradecanoyl-coa + Medium-chain length Polyhydroxyalkanoate growing. -> CoA + C14:0-Medium-chain length Polyhydroxyalkanoate. | cytosol | - | WP_082985227.1 | -
DPHAPC140 | CoA + C14:0-Medium-chain length Polyhydroxyalkanoate. -> (R)-3-hydroxytetradecanoyl-coa + Medium-chain length Polyhydroxyalkanoate growing. | cytosol | - | - | -
3R  3 Hydroxyacyl CoANADP oxidoreductase | 3-Oxotetradecanoyl-CoA + H+ + NADPH <-> NADP+ + (R)-3-hydroxytetradecanoyl-coa | cytosol | 1.1.1.36 | WP_067755746.1 | -
PHAPC141 | (R)-3-hydroxy-cis-myristol-7-eoyl-CoA + Medium-chain length Polyhydroxyalkanoate growing. -> CoA + C14:1-Medium-chain length Polyhydroxyalkanoate. | cytosol | - | WP_082985227.1 | -
DPHAPC141 | CoA + C14:1-Medium-chain length Polyhydroxyalkanoate. -> (R)-3-hydroxy-cis-myristol-7-eoyl-CoA + Medium-chain length Polyhydroxyalkanoate growing. | cytosol | - | - | -
PHAPC60 | (R)-Hydroxyhexanoyl-CoA + Medium-chain length Polyhydroxyalkanoate growing. -> CoA + C6:0-Medium-chain length Polyhydroxyalkanoate | cytosol | - | WP_082985227.1 | -
DPHAPC60 | CoA + C6:0-Medium-chain length Polyhydroxyalkanoate -> (R)-Hydroxyhexanoyl-CoA + Medium-chain length Polyhydroxyalkanoate growing. | cytosol | - | - | -
3R  3 Hydroxyacyl CoANADP oxidoreductase | 3-Oxohexanoyl-CoA + H+ + NADPH <-> NADP+ + (R)-Hydroxyhexanoyl-CoA | cytosol | 1.1.1.36 | WP_067755746.1 | -